Transport reactions in Pan paniscus (part 5 of 19)
Subsystem of 9597 (GEMsforTrophicLevels), a genome-scale metabolic model of Pan paniscus. It holds 4179 reactions and 603 genes.

691. Transport of Trans-4-Coumarate, Extracellular
   4-coumarate [cytosol] + hydroxide [extracellular] <-> hydroxide [cytosol] + 4-coumarate [extracellular]
   Genes: SLC22A11
   Evidence: PMID 21538853, 17229912

692. Transport by Rfc into Extracellular Space
   hydroxide [cytosol] + 5,10-methylene-THF [extracellular] <-> 5,10-methylene-THF [cytosol] + hydroxide [extracellular]
   Genes: SLC19A1
   Evidence: PMID 12852262

693. HMR_3950
   5,10-methylene-THF [cytosol] <-> 5,10-methylene-THF [mitochondria]

694. Transport by ABCa11 into Extracellular Space
   5,10-methylene-THF [cytosol] + ATP [cytosol] + H2O [cytosol] -> ADP [cytosol] + H+ [cytosol] + Pi [cytosol] + 5,10-methylene-THF [extracellular]
   Genes: ABCC4 or ABCG2 or ABCC1 or ABCC5 or ABCB4 or ABCC2 or ABCC11
   Evidence: PMID 21568705

695. Transport by Pcet into Extracellular Space
   H+ [extracellular] + 5,10-methylene-THF [extracellular] -> 5,10-methylene-THF [cytosol] + H+ [cytosol]
   Genes: SLC46A1
   Evidence: PMID 24653705, 23609145

696. Transport by Folr into Extracellular Space, EC 3.6.3.44
   5,10-methylene-THF [extracellular] -> 5,10-methylene-THF [cytosol]
   Genes: FOLR1 or FOLR2 or FOLR3
   Evidence: PMID 21568705

697. Thiamine Monophosphate Transport in via Anion Antiport
   H2O [cytosol] + thiamin-P [extracellular] <-> H2O [extracellular] + thiamin-P [cytosol]
   Genes: SLC19A1
   Evidence: PMID 10542220, 14770311

698. Thiamine Monophosphate Transport, Mitochondrial
   H2O [mitochondria] + thiamin-P [cytosol] <-> H2O [cytosol] + thiamin-P [mitochondria]
   Evidence: PMID 12014993, 9755848

699. Thiamine Monophosphate Transport (Passive - Red Blood Cell)
   thiamin-P [extracellular] <-> thiamin-P [cytosol]
   Evidence: PMID 21749716

700. Tetrahydrofolate Transport via Anion Antiport
   H2O [cytosol] + THF [extracellular] <-> H2O [extracellular] + THF [cytosol]
   Genes: SLC19A1
   Evidence: PMID 11375437, 14770311

701. HMR_3952
   THF [cytosol] <-> THF [mitochondria]

702. HMR_8134
   THF [cytosol] <-> THF [lysosome]

703. HMR_6524
   chloride [extracellular] + Na+ [extracellular] -> chloride [cytosol] + Na+ [cytosol]
   Genes: SLC12A3

704. HMR_6526
   2 chloride [extracellular] + Na+ [extracellular] + NH4+ [extracellular] -> 2 chloride [cytosol] + Na+ [cytosol] + NH4+ [cytosol]
   Genes: SLC12A1 or SLC12A2

705. HMR_6527
   chloride [extracellular] + NH4+ [extracellular] -> chloride [cytosol] + NH4+ [cytosol]
   Genes: SLC12A7 or SLC12A6 or SLC12A4

706. HMR_8671
   chloride [extracellular] + 2 iodide [cytosol] -> chloride [cytosol] + 2 iodide [extracellular]
   Genes: SLC26A4

707. HMR 6989
   iodide [extracellular] + Na+ [extracellular] -> iodide [cytosol] + Na+ [cytosol]
   Genes: SLC5A5

708. HMR_7739
   iodide [cytosol] -> iodide [extracellular]
   Genes: SLC5A8

709. HMR_8924
   iodide [extracellular] + 2 Na+ [extracellular] -> iodide [cytosol] + 2 Na+ [cytosol]
   Genes: SLC5A5

710. HMR_6990
   iodide [cytosol] <-> iodide [endoplasmic reticulum]

711. HMR_9591
   alanine [extracellular] + chloride [extracellular] + 2 Na+ [extracellular] -> alanine [cytosol] + chloride [cytosol] + 2 Na+ [cytosol]
   Genes: SLC6A14 or SLC6A9

712. HMR_5458
   alanine [cytosol] + glycine [extracellular] <-> alanine [extracellular] + glycine [cytosol]
   Genes: SLC3A2 or SLC7A5 or SLC7A10
   Evidence: PMID 14770309, 14770310

713. HMR_5077
   alanine [extracellular] -> alanine [cytosol]
   Genes: (SLC3A2 and SLC7A8) or SLC7A3 or SLC43A1 or SLC7A2 or SLC7A5 or SLC43A2 or SLC7A10 or SLC36A1 or SLC7A7 or SLC7A1
   Evidence: PMID 12930836, 16288981, 911815, 10049700, 10574970, 11389679, 11557028, 11564694, 12824232, 14574404

714. HMR_5473
   alanine [cytosol] + glutamine [extracellular] <-> alanine [extracellular] + glutamine [cytosol]
   Genes: SLC3A2 or SLC7A5 or SLC7A10
   Evidence: PMID 14770309, 14770310

715. HMR_5305
   alanine [extracellular] + Na+ [extracellular] -> alanine [cytosol] + Na+ [cytosol]
   Genes: SLC7A3 or SLC7A2 or SLC38A1 or SLC6A14 or SLC38A2 or SLC38A4 or SLC7A1 or SLC6A19 or SLC1A5 or SLC1A4 or SLC6A15
   Evidence: PMID 12845534, 10823827, 11452978, 15632147

716. HMR_5474
   alanine [cytosol] + serine [extracellular] <-> alanine [extracellular] + serine [cytosol]
   Genes: SLC7A5
   Evidence: PMID 14770309, 14770310

717. HMR_5307
   alanine [extracellular] + H+ [cytosol] + 2 Na+ [extracellular] -> alanine [cytosol] + H+ [extracellular] + 2 Na+ [cytosol]
   Genes: SLC38A3 or SLC38A5

718. HMR_5475
   alanine [cytosol] + methionine [extracellular] <-> alanine [extracellular] + methionine [cytosol]
   Genes: SLC7A5
   Evidence: PMID 14770309, 14770310

719. HMR_5476
   alanine [cytosol] + tryptophan [extracellular] <-> alanine [extracellular] + tryptophan [cytosol]
   Genes: SLC7A5
   Evidence: PMID 14770309, 14770310

720. HMR_5477
   alanine [cytosol] + phenylalanine [extracellular] <-> alanine [extracellular] + phenylalanine [cytosol]
   Genes: SLC7A5
   Evidence: PMID 14770309, 14770310

721. HMR_5478
   alanine [cytosol] + tyrosine [extracellular] <-> alanine [extracellular] + tyrosine [cytosol]
   Genes: SLC7A5
   Evidence: PMID 14770309, 14770310

722. HMR_5479
   alanine [cytosol] + cysteine [extracellular] <-> alanine [extracellular] + cysteine [cytosol]
   Genes: SLC7A5
   Evidence: PMID 14770309, 14770310

723. HMR_5480
   alanine [cytosol] + leucine [extracellular] <-> alanine [extracellular] + leucine [cytosol]
   Genes: SLC7A5
   Evidence: PMID 14770309, 14770310

724. HMR_5481
   alanine [cytosol] + proline [extracellular] <-> alanine [extracellular] + proline [cytosol]
   Genes: SLC7A5
   Evidence: PMID 14770309, 14770310

725. HMR_5482
   alanine [cytosol] + asparagine [extracellular] <-> alanine [extracellular] + asparagine [cytosol]
   Genes: SLC7A5
   Evidence: PMID 14770309, 14770310

726. HMR_5483
   alanine [cytosol] + valine [extracellular] <-> alanine [extracellular] + valine [cytosol]
   Genes: SLC7A5
   Evidence: PMID 14770309, 14770310

727. HMR_5484
   alanine [cytosol] + threonine [extracellular] <-> alanine [extracellular] + threonine [cytosol]
   Genes: SLC7A5
   Evidence: PMID 14770309, 14770310

728. HMR_5485
   alanine [cytosol] + homoserine [extracellular] <-> alanine [extracellular] + homoserine [cytosol]
   Genes: SLC7A5
   Evidence: PMID 14770309, 14770310

729. HMR_5486
   alanine [cytosol] + isoleucine [extracellular] <-> alanine [extracellular] + isoleucine [cytosol]
   Genes: SLC7A5
   Evidence: PMID 14770309, 14770310

730. HMR_5602
   alanine [extracellular] + glycine [cytosol] + Na+ [extracellular] -> alanine [cytosol] + glycine [extracellular] + Na+ [cytosol]
   Genes: SLC7A5 or SLC7A6
   Evidence: PMID 14770309, 14770310

731. HMR_5587
   alanine [cytosol] + glycine [extracellular] + Na+ [extracellular] -> alanine [extracellular] + glycine [cytosol] + Na+ [cytosol]
   Genes: SLC7A5 or SLC7A6
   Evidence: PMID 14770309, 14770310

732. HMR_5603
   alanine [extracellular] + glutamine [cytosol] + Na+ [extracellular] -> alanine [cytosol] + glutamine [extracellular] + Na+ [cytosol]
   Genes: SLC7A6 or SLC1A5
   Evidence: PMID 14770309, 14770310

733. HMR_5618
   alanine [cytosol] + glutamine [extracellular] + Na+ [extracellular] -> alanine [extracellular] + glutamine [cytosol] + Na+ [cytosol]
   Genes: SLC7A6 or SLC1A5
   Evidence: PMID 14770309, 14770310

734. HMR_5604
   alanine [extracellular] + Na+ [extracellular] + serine [cytosol] -> alanine [cytosol] + Na+ [cytosol] + serine [extracellular]
   Genes: SLC7A6 or SLC1A5 or SLC1A4
   Evidence: PMID 14770309, 14770310

735. HMR_5633
   alanine [cytosol] + Na+ [extracellular] + serine [extracellular] -> alanine [extracellular] + Na+ [cytosol] + serine [cytosol]
   Genes: SLC7A6 or SLC1A5 or SLC1A4
   Evidence: PMID 14770309, 14770310

736. HMR_5605
   alanine [extracellular] + methionine [cytosol] + Na+ [extracellular] -> alanine [cytosol] + methionine [extracellular] + Na+ [cytosol]
   Genes: SLC7A5 or SLC7A6
   Evidence: PMID 14770309, 14770310

737. HMR_5648
   alanine [cytosol] + methionine [extracellular] + Na+ [extracellular] -> alanine [extracellular] + methionine [cytosol] + Na+ [cytosol]
   Genes: SLC7A5 or SLC7A6
   Evidence: PMID 14770309, 14770310

738. HMR_5606
   alanine [extracellular] + Na+ [extracellular] + tryptophan [cytosol] -> alanine [cytosol] + Na+ [cytosol] + tryptophan [extracellular]
   Genes: SLC7A5 or SLC7A6
   Evidence: PMID 14770309, 14770310

739. HMR_5663
   alanine [cytosol] + Na+ [extracellular] + tryptophan [extracellular] -> alanine [extracellular] + Na+ [cytosol] + tryptophan [cytosol]
   Genes: SLC7A5 or SLC7A6
   Evidence: PMID 14770309, 14770310

740. HMR_5607
   alanine [extracellular] + Na+ [extracellular] + phenylalanine [cytosol] -> alanine [cytosol] + Na+ [cytosol] + phenylalanine [extracellular]
   Genes: SLC7A5 or SLC7A6
   Evidence: PMID 14770309, 14770310

741. HMR_5678
   alanine [cytosol] + Na+ [extracellular] + phenylalanine [extracellular] -> alanine [extracellular] + Na+ [cytosol] + phenylalanine [cytosol]
   Genes: SLC7A6
   Evidence: PMID 14770309, 14770310

742. HMR_5608
   alanine [extracellular] + Na+ [extracellular] + tyrosine [cytosol] -> alanine [cytosol] + Na+ [cytosol] + tyrosine [extracellular]
   Genes: SLC7A5 or SLC7A6
   Evidence: PMID 14770309, 14770310

743. HMR_5693
   alanine [cytosol] + Na+ [extracellular] + tyrosine [extracellular] -> alanine [extracellular] + Na+ [cytosol] + tyrosine [cytosol]
   Genes: SLC7A6
   Evidence: PMID 14770309, 14770310

744. HMR_5609
   alanine [extracellular] + cysteine [cytosol] + Na+ [extracellular] -> alanine [cytosol] + cysteine [extracellular] + Na+ [cytosol]
   Genes: SLC7A6 or SLC1A5 or SLC1A4
   Evidence: PMID 14770309, 14770310

745. HMR_5708
   alanine [cytosol] + cysteine [extracellular] + Na+ [extracellular] -> alanine [extracellular] + cysteine [cytosol] + Na+ [cytosol]
   Genes: SLC7A6 or SLC1A5 or SLC1A4
   Evidence: PMID 14770309, 14770310

746. HMR_5610
   alanine [extracellular] + leucine [cytosol] + Na+ [extracellular] -> alanine [cytosol] + leucine [extracellular] + Na+ [cytosol]
   Genes: SLC7A5 or SLC7A6
   Evidence: PMID 14770309, 14770310

747. HMR_5723
   alanine [cytosol] + leucine [extracellular] + Na+ [extracellular] -> alanine [extracellular] + leucine [cytosol] + Na+ [cytosol]
   Genes: SLC7A6
   Evidence: PMID 14770309, 14770310

748. HMR_5611
   alanine [extracellular] + Na+ [extracellular] + proline [cytosol] -> alanine [cytosol] + Na+ [cytosol] + proline [extracellular]
   Genes: SLC7A5 or SLC7A6
   Evidence: PMID 14770309, 14770310

749. HMR_5738
   alanine [cytosol] + Na+ [extracellular] + proline [extracellular] -> alanine [extracellular] + Na+ [cytosol] + proline [cytosol]
   Genes: SLC7A6
   Evidence: PMID 14770309, 14770310

750. HMR_5612
   alanine [extracellular] + asparagine [cytosol] + Na+ [extracellular] -> alanine [cytosol] + asparagine [extracellular] + Na+ [cytosol]
   Genes: SLC7A6 or SLC1A5
   Evidence: PMID 14770309, 14770310

751. HMR_5753
   alanine [cytosol] + asparagine [extracellular] + Na+ [extracellular] -> alanine [extracellular] + asparagine [cytosol] + Na+ [cytosol]
   Genes: SLC7A6 or SLC1A5
   Evidence: PMID 14770309, 14770310

752. HMR_5613
   alanine [extracellular] + Na+ [extracellular] + valine [cytosol] -> alanine [cytosol] + Na+ [cytosol] + valine [extracellular]
   Genes: SLC7A5 or SLC7A6
   Evidence: PMID 14770309, 14770310

753. HMR_5768
   alanine [cytosol] + Na+ [extracellular] + valine [extracellular] -> alanine [extracellular] + Na+ [cytosol] + valine [cytosol]
   Genes: SLC7A6
   Evidence: PMID 14770309, 14770310

754. HMR_5614
   alanine [extracellular] + Na+ [extracellular] + threonine [cytosol] -> alanine [cytosol] + Na+ [cytosol] + threonine [extracellular]
   Genes: SLC7A6 or SLC1A5 or SLC1A4
   Evidence: PMID 14770309, 14770310

755. HMR_5783
   alanine [cytosol] + Na+ [extracellular] + threonine [extracellular] -> alanine [extracellular] + Na+ [cytosol] + threonine [cytosol]
   Genes: SLC7A6 or SLC1A5 or SLC1A4
   Evidence: PMID 14770309, 14770310

756. HMR_5615
   alanine [extracellular] + homoserine [cytosol] + Na+ [extracellular] -> alanine [cytosol] + homoserine [extracellular] + Na+ [cytosol]
   Genes: SLC7A5 or SLC7A6
   Evidence: PMID 14770309, 14770310

757. HMR_5798
   alanine [cytosol] + homoserine [extracellular] + Na+ [extracellular] -> alanine [extracellular] + homoserine [cytosol] + Na+ [cytosol]
   Genes: SLC7A6
   Evidence: PMID 14770309, 14770310

758. HMR_5616
   alanine [extracellular] + isoleucine [cytosol] + Na+ [extracellular] -> alanine [cytosol] + isoleucine [extracellular] + Na+ [cytosol]
   Genes: SLC7A5 or SLC7A6
   Evidence: PMID 14770309, 14770310

759. HMR_5813
   alanine [cytosol] + isoleucine [extracellular] + Na+ [extracellular] -> alanine [extracellular] + isoleucine [cytosol] + Na+ [cytosol]
   Genes: SLC7A6
   Evidence: PMID 14770309, 14770310

760. HMR_5832
   alanine [extracellular] + lysine [cytosol] + Na+ [extracellular] -> alanine [cytosol] + lysine [extracellular] + Na+ [cytosol]
   Genes: SLC7A6
   Evidence: PMID 14770309, 14770310

761. HMR_5908
   alanine [cytosol] + lysine [extracellular] -> alanine [extracellular] + lysine [cytosol]
   Genes: SLC3A1 and SLC7A9 and SLC7A6
   Evidence: PMID 14770309, 14770310

762. HMR_5833
   alanine [extracellular] + arginine [cytosol] + Na+ [extracellular] -> alanine [cytosol] + arginine [extracellular] + Na+ [cytosol]
   Genes: SLC7A6
   Evidence: PMID 14770309, 14770310

763. HMR_5924
   alanine [cytosol] + arginine [extracellular] -> alanine [extracellular] + arginine [cytosol]
   Genes: SLC3A1 and SLC7A9 and SLC7A6
   Evidence: PMID 14770309, 14770310

764. HMR_5834
   alanine [extracellular] + Na+ [extracellular] + ornithine [cytosol] -> alanine [cytosol] + Na+ [cytosol] + ornithine [extracellular]
   Genes: SLC7A6
   Evidence: PMID 14770309, 14770310

765. HMR_5940
   alanine [cytosol] + ornithine [extracellular] -> alanine [extracellular] + ornithine [cytosol]
   Genes: SLC3A1 and SLC7A9 and SLC7A6
   Evidence: PMID 14770309, 14770310

766. HMR_5835
   alanine [extracellular] + histidine [cytosol] + Na+ [extracellular] -> alanine [cytosol] + histidine [extracellular] + Na+ [cytosol]
   Genes: SLC7A6
   Evidence: PMID 14770309, 14770310

767. HMR_5956
   alanine [cytosol] + histidine [extracellular] -> alanine [extracellular] + histidine [cytosol]
   Genes: SLC3A1 and SLC7A9 and SLC7A6
   Evidence: PMID 14770309, 14770310

768. HMR_5836
   alanine [extracellular] + citrulline [cytosol] + Na+ [extracellular] -> alanine [cytosol] + citrulline [extracellular] + Na+ [cytosol]
   Genes: SLC7A6
   Evidence: PMID 14770309, 14770310

769. HMR_5972
   alanine [cytosol] + citrulline [extracellular] -> alanine [extracellular] + citrulline [cytosol]
   Genes: SLC3A1 and SLC7A9 and SLC7A6
   Evidence: PMID 14770309, 14770310

770. HMR_6372
   alanine [extracellular] + H+ [extracellular] -> alanine [cytosol] + H+ [cytosol]
   Genes: SLC36A2 or SLC36A1 or SLC36A3 or SLC36A4
   Evidence: PMID 12748860

771. HMR_5113
   alanine [cytosol] -> alanine [mitochondria]
   Genes: SFXN1
   Evidence: PMID 30442778

772. HMR 4790
   alanine [cytosol] <-> alanine [peroxisome]

773. L-Alanine Reversible Transport via Proton Symport, Lysosomal
   alanine [lysosome] + H+ [lysosome] <-> alanine [cytosol] + H+ [cytosol]
   Genes: SLC36A1
   Evidence: PMID 11390972, 11959859

774. Transport of L-Cystine in Exchange of L-Alanine by B0, +At Transporter
   alanine [cytosol] + cystine [extracellular] -> alanine [extracellular] + cystine [cytosol]
   Genes: SLC3A1 and SLC7A9
   Evidence: PMID 10958334, 19184091, 18195088, 11546643

775. HMR 9605
   alanine [extracellular] + H+ [cytosol] + Na+ [extracellular] -> alanine [cytosol] + H+ [extracellular] + Na+ [cytosol]
   Genes: SLC38A5

776. Transport of Alanine by Y+Lat1 Or Y+Lat2 with Symporter of H
   alanine [extracellular] + arginine [cytosol] + H+ [extracellular] -> alanine [cytosol] + arginine [extracellular] + H+ [cytosol]
   Genes: (SLC3A2 and SLC7A6) or (SLC3A2 and SLC7A7)
   Evidence: PMID 11546643, 18195088

777. HMR_5068
   arginine [extracellular] -> arginine [cytosol]
   Genes: SLC7A3 or SLC7A2 or SLC38A4 or SLC7A1
   Evidence: PMID 17466261, 7718542, 10049700, 10072483, 10391915, 10574970, 11004451, 11311135, 11389679, 11557028, 11564694, 11742812, 11827462, 12117417, 12824232, 14574404, 14770310, 7690540, 9751058, 9759917, 12883891, 16288981, 1904693, 4424190, 6432599, 9868191, 15465786, 16082501

778. HMR_5578
   arginine [cytosol] + lysine [extracellular] <-> arginine [extracellular] + lysine [cytosol]
   Genes: SLC3A2 or SLC7A5 or SLC7A6
   Evidence: PMID 14770309, 14770310

779. HMR_5582
   arginine [cytosol] + ornithine [extracellular] <-> arginine [extracellular] + ornithine [cytosol]
   Genes: SLC7A5 or SLC7A6
   Evidence: PMID 14770309, 14770310

780. HMR_5583
   arginine [cytosol] + histidine [extracellular] <-> arginine [extracellular] + histidine [cytosol]
   Genes: SLC7A5 or SLC7A6
   Evidence: PMID 14770309, 14770310

781. HMR_5584
   arginine [cytosol] + citrulline [extracellular] <-> arginine [extracellular] + citrulline [cytosol]
   Genes: SLC7A5 or SLC7A6
   Evidence: PMID 14770309, 14770310

782. HMR_5923
   arginine [extracellular] + glycine [cytosol] -> arginine [cytosol] + glycine [extracellular]
   Genes: SLC3A1 and SLC7A9 and SLC7A6
   Evidence: PMID 14770309, 14770310

783. HMR_5828
   arginine [cytosol] + glycine [extracellular] + Na+ [extracellular] -> arginine [extracellular] + glycine [cytosol] + Na+ [cytosol]
   Genes: SLC7A6
   Evidence: PMID 14770309, 14770310

784. HMR_5925
   arginine [extracellular] + glutamine [cytosol] -> arginine [cytosol] + glutamine [extracellular]
   Genes: SLC3A1 and SLC7A9 and SLC7A6
   Evidence: PMID 14770309, 14770310

785. HMR_5838
   arginine [cytosol] + glutamine [extracellular] + Na+ [extracellular] -> arginine [extracellular] + glutamine [cytosol] + Na+ [cytosol]
   Genes: SLC7A6
   Evidence: PMID 14770309, 14770310

786. HMR_5926
   arginine [extracellular] + serine [cytosol] -> arginine [cytosol] + serine [extracellular]
   Genes: SLC3A1 and SLC7A9 and SLC7A6
   Evidence: PMID 14770309, 14770310

787. HMR_5843
   arginine [cytosol] + Na+ [extracellular] + serine [extracellular] -> arginine [extracellular] + Na+ [cytosol] + serine [cytosol]
   Genes: SLC7A6
   Evidence: PMID 14770309, 14770310

788. HMR_5927
   arginine [extracellular] + methionine [cytosol] -> arginine [cytosol] + methionine [extracellular]
   Genes: SLC3A1 and SLC7A9 and SLC7A6
   Evidence: PMID 14770309, 14770310

789. HMR_5848
   arginine [cytosol] + methionine [extracellular] + Na+ [extracellular] -> arginine [extracellular] + methionine [cytosol] + Na+ [cytosol]
   Genes: SLC7A6
   Evidence: PMID 14770309, 14770310

790. HMR_5928
   arginine [extracellular] + tryptophan [cytosol] -> arginine [cytosol] + tryptophan [extracellular]
   Genes: SLC3A1 and SLC7A9 and SLC7A6
   Evidence: PMID 14770309, 14770310

791. HMR_5853
   arginine [cytosol] + Na+ [extracellular] + tryptophan [extracellular] -> arginine [extracellular] + Na+ [cytosol] + tryptophan [cytosol]
   Genes: SLC7A6
   Evidence: PMID 14770309, 14770310

792. HMR_5929
   arginine [extracellular] + phenylalanine [cytosol] -> arginine [cytosol] + phenylalanine [extracellular]
   Genes: SLC3A1 and SLC7A9 and SLC7A6
   Evidence: PMID 14770309, 14770310

793. HMR_5858
   arginine [cytosol] + Na+ [extracellular] + phenylalanine [extracellular] -> arginine [extracellular] + Na+ [cytosol] + phenylalanine [cytosol]
   Genes: SLC7A6
   Evidence: PMID 14770309, 14770310

794. HMR_5930
   arginine [extracellular] + tyrosine [cytosol] -> arginine [cytosol] + tyrosine [extracellular]
   Genes: SLC3A1 and SLC7A9 and SLC7A6
   Evidence: PMID 14770309, 14770310

795. HMR_5863
   arginine [cytosol] + Na+ [extracellular] + tyrosine [extracellular] -> arginine [extracellular] + Na+ [cytosol] + tyrosine [cytosol]
   Genes: SLC7A6
   Evidence: PMID 14770309, 14770310

796. HMR_5931
   arginine [extracellular] + cysteine [cytosol] -> arginine [cytosol] + cysteine [extracellular]
   Genes: SLC3A1 and SLC7A9 and SLC7A6
   Evidence: PMID 14770309, 14770310

797. HMR_5868
   arginine [cytosol] + cysteine [extracellular] + Na+ [extracellular] -> arginine [extracellular] + cysteine [cytosol] + Na+ [cytosol]
   Genes: SLC7A6
   Evidence: PMID 14770309, 14770310

798. HMR_5932
   arginine [extracellular] + leucine [cytosol] -> arginine [cytosol] + leucine [extracellular]
   Genes: SLC3A1 and SLC7A9 and SLC7A6
   Evidence: PMID 14770309, 14770310

799. HMR_5873
   arginine [cytosol] + leucine [extracellular] + Na+ [extracellular] -> arginine [extracellular] + leucine [cytosol] + Na+ [cytosol]
   Genes: SLC3A2 or SLC7A7 or SLC7A6
   Evidence: PMID 14770309, 14770310

800. HMR_5933
   arginine [extracellular] + proline [cytosol] -> arginine [cytosol] + proline [extracellular]
   Genes: SLC3A1 and SLC7A9 and SLC7A6
   Evidence: PMID 14770309, 14770310

801. HMR_5878
   arginine [cytosol] + Na+ [extracellular] + proline [extracellular] -> arginine [extracellular] + Na+ [cytosol] + proline [cytosol]
   Genes: SLC7A6
   Evidence: PMID 14770309, 14770310

802. HMR_5934
   arginine [extracellular] + asparagine [cytosol] -> arginine [cytosol] + asparagine [extracellular]
   Genes: SLC3A1 and SLC7A9 and SLC7A6
   Evidence: PMID 14770309, 14770310

803. HMR_5883
   arginine [cytosol] + asparagine [extracellular] + Na+ [extracellular] -> arginine [extracellular] + asparagine [cytosol] + Na+ [cytosol]
   Genes: SLC7A6
   Evidence: PMID 14770309, 14770310

804. HMR_5935
   arginine [extracellular] + valine [cytosol] -> arginine [cytosol] + valine [extracellular]
   Genes: SLC3A1 and SLC7A9 and SLC7A6
   Evidence: PMID 14770309, 14770310

805. HMR_5888
   arginine [cytosol] + Na+ [extracellular] + valine [extracellular] -> arginine [extracellular] + Na+ [cytosol] + valine [cytosol]
   Genes: SLC7A6
   Evidence: PMID 14770309, 14770310

806. HMR_5936
   arginine [extracellular] + threonine [cytosol] -> arginine [cytosol] + threonine [extracellular]
   Genes: SLC3A1 and SLC7A9 and SLC7A6
   Evidence: PMID 14770309, 14770310

807. HMR_5893
   arginine [cytosol] + Na+ [extracellular] + threonine [extracellular] -> arginine [extracellular] + Na+ [cytosol] + threonine [cytosol]
   Genes: SLC7A6
   Evidence: PMID 14770309, 14770310

808. HMR_5937
   arginine [extracellular] + homoserine [cytosol] -> arginine [cytosol] + homoserine [extracellular]
   Genes: SLC3A1 and SLC7A9 and SLC7A6
   Evidence: PMID 14770309, 14770310

809. HMR_5898
   arginine [cytosol] + homoserine [extracellular] + Na+ [extracellular] -> arginine [extracellular] + homoserine [cytosol] + Na+ [cytosol]
   Genes: SLC7A6
   Evidence: PMID 14770309, 14770310

810. HMR_5938
   arginine [extracellular] + isoleucine [cytosol] -> arginine [cytosol] + isoleucine [extracellular]
   Genes: SLC3A1 and SLC7A9 and SLC7A6
   Evidence: PMID 14770309, 14770310

811. HMR_5903
   arginine [cytosol] + isoleucine [extracellular] + Na+ [extracellular] -> arginine [extracellular] + isoleucine [cytosol] + Na+ [cytosol]
   Genes: SLC7A6
   Evidence: PMID 14770309, 14770310

812. HMR_8629
   arginine [extracellular] + Na+ [extracellular] -> arginine [cytosol] + Na+ [cytosol]
   Genes: SLC6A14

813. HMR_6308
   arginine [cytosol] + ornithine [mitochondria] + H+ [inner mitochondria] -> arginine [mitochondria] + H+ [mitochondria] + ornithine [cytosol]
   Genes: SLC25A15
   Evidence: PMID 14598172

814. HMR_6307
   arginine [mitochondria] + ornithine [cytosol] + H+ [inner mitochondria] -> arginine [cytosol] + H+ [mitochondria] + ornithine [mitochondria]
   Genes: SLC25A15
   Evidence: PMID 14598172

815. HMR_6323
   arginine [cytosol] + H+ [inner mitochondria] -> arginine [mitochondria] + H+ [mitochondria]
   Genes: SLC25A15
   Evidence: PMID 14598172, 18406340

816. HMR_6324
   arginine [mitochondria] + H+ [cytosol] -> arginine [cytosol] + H+ [mitochondria]
   Genes: SLC25A15
   Evidence: PMID 14598172, 8132483

817. Arginine Mitochondrial Transport via Ornithine Carrier, EC 4.3.2.1
   arginine [cytosol] + H+ [mitochondria] <-> arginine [mitochondria] + H+ [cytosol]
   Genes: SLC25A15
   Evidence: PMID 14598172

818. Transport of Glutamine by Y+Lat1 Or Y+Lat2 with Symporter of H
   arginine [cytosol] + glutamine [extracellular] + H+ [extracellular] -> arginine [extracellular] + glutamine [cytosol] + H+ [cytosol]
   Genes: (SLC3A2 and SLC7A6) or (SLC3A2 and SLC7A7)
   Evidence: PMID 11546643, 18195088

819. HMR_9592
   arginine [extracellular] + chloride [extracellular] + 2 Na+ [extracellular] -> arginine [cytosol] + chloride [cytosol] + 2 Na+ [cytosol]
   Genes: SLC6A14 or SLC6A9

820. Transport of L-Histidine by Y+Lat1 Or Y+Lat2 Transporters
   arginine [cytosol] + histidine [extracellular] + Na+ [extracellular] -> arginine [extracellular] + histidine [cytosol] + Na+ [cytosol]
   Genes: (SLC3A2 and SLC7A6) or (SLC3A2 and SLC7A7)
   Evidence: PMID 11546643, 18195088

821. Arginine Transport by B0At3
   arginine [extracellular] + chloride [extracellular] + Na+ [extracellular] -> arginine [cytosol] + chloride [cytosol] + Na+ [cytosol]
   Genes: CLTRN and SLC6A18

822. Transport of Histidine by Y+Lat1 Or Y+Lat2 with Symporter of H
   arginine [cytosol] + H+ [extracellular] + histidine [extracellular] -> arginine [extracellular] + H+ [cytosol] + histidine [cytosol]
   Genes: (SLC3A2 and SLC7A6) or (SLC3A2 and SLC7A7)
   Evidence: PMID 11546643, 18195088

823. Putrescine Export via Putrescine/Arginine Exchanger, EC 3.6.3.44
   arginine [extracellular] + putrescine [cytosol] -> arginine [cytosol] + putrescine [extracellular]
   Genes: SLC3A2 and SLC7A7

824. Transport of Leucine by Y+Lat1 Or Y+Lat2 with Symporter of H
   arginine [cytosol] + H+ [extracellular] + leucine [extracellular] -> arginine [extracellular] + H+ [cytosol] + leucine [cytosol]
   Genes: (SLC3A2 and SLC7A6) or (SLC3A2 and SLC7A7)
   Evidence: PMID 11546643, 18195088

825. Transport by Y+Lat-2 into Extracellular Space
   arginine [extracellular] + N1-acetylspermidine [cytosol] -> arginine [cytosol] + N1-acetylspermidine [extracellular]
   Genes: SLC3A2 and SLC7A6
   Evidence: PMID 18660501

826. Transport of Methionine by Y+Lat1 Or Y+Lat2 with Symporter of H
   arginine [cytosol] + H+ [extracellular] + methionine [extracellular] -> arginine [extracellular] + H+ [cytosol] + methionine [cytosol]
   Genes: (SLC3A2 and SLC7A6) or (SLC3A2 and SLC7A7)
   Evidence: PMID 11546643, 18195088

827. HMR_5073
   methionine [cytosol] -> methionine [extracellular]
   Genes: (SLC3A2 and SLC7A8) or SLC7A3 or SLC43A1 or SLC7A2 or SLC7A5 or SLC43A2 or SLC36A1 or SLC7A7 or SLC7A1
   Evidence: PMID 12930836, 16288981, 911815, 10049700, 10574970, 11389679, 11557028, 11564694, 12824232, 14574404

828. HMR_5324
   methionine [extracellular] + Na+ [extracellular] -> methionine [cytosol] + Na+ [cytosol]
   Genes: SLC38A1 or SLC6A14 or SLC38A2 or SLC38A4 or SLC6A19 or SLC22A5 or SLC6A15
   Evidence: PMID 12845534

829. HMR_5461
   glycine [cytosol] + methionine [extracellular] <-> glycine [extracellular] + methionine [cytosol]
   Genes: SLC7A5
   Evidence: PMID 14770309, 14770310

830. HMR_5076
   glycine [extracellular] -> glycine [cytosol]
   Genes: (SLC3A2 and SLC7A8) or SLC7A3 or SLC43A1 or SLC7A2 or SLC7A5 or SLC43A2 or SLC7A10 or SLC6A18 or SLC36A1 or SLC7A7 or SLC7A1
   Evidence: PMID 12930836, 16288981, 911815, 10049700, 10574970, 11389679, 11557028, 11564694, 12824232, 14574404

831. HMR_5459
   glutamine [cytosol] + glycine [extracellular] <-> glutamine [extracellular] + glycine [cytosol]
   Genes: SLC7A5
   Evidence: PMID 14770309, 14770310

832. HMR_5078
   glutamine [cytosol] <-> glutamine [extracellular]
   Genes: (SLC3A2 and SLC7A8) or SLC7A3 or SLC43A1 or SLC7A2 or SLC7A5 or SLC43A2 or SLC36A1 or SLC7A7 or SLC7A1
   Evidence: PMID 12930836, 16288981, 911815, 10049700, 10574970, 11389679, 11557028, 11564694, 12824232, 14574404

833. HMR_5308
   glutamine [extracellular] + Na+ [extracellular] -> glutamine [cytosol] + Na+ [cytosol]
   Genes: SLC38A1 or SLC6A14 or SLC38A2 or SLC38A4 or SLC6A19 or SLC1A5 or SLC6A15
   Evidence: PMID 12845534, 10823827, 11452978, 15632147

834. HMR_5487
   glutamine [cytosol] + serine [extracellular] <-> glutamine [extracellular] + serine [cytosol]
   Genes: SLC3A2 or SLC7A5 or SLC7A10
   Evidence: PMID 14770309, 14770310

835. HMR_5310
   glutamine [extracellular] + H+ [cytosol] + 2 Na+ [extracellular] -> glutamine [cytosol] + H+ [extracellular] + 2 Na+ [cytosol]
   Genes: SLC38A3 or SLC38A5

836. HMR_5488
   glutamine [cytosol] + methionine [extracellular] <-> glutamine [extracellular] + methionine [cytosol]
   Genes: SLC7A5
   Evidence: PMID 14770309, 14770310

837. HMR_5489
   glutamine [cytosol] + tryptophan [extracellular] <-> glutamine [extracellular] + tryptophan [cytosol]
   Genes: SLC7A5
   Evidence: PMID 14770309, 14770310

838. HMR_5490
   glutamine [cytosol] + phenylalanine [extracellular] <-> glutamine [extracellular] + phenylalanine [cytosol]
   Genes: SLC7A5
   Evidence: PMID 14770309, 14770310

839. HMR_5491
   glutamine [cytosol] + tyrosine [extracellular] <-> glutamine [extracellular] + tyrosine [cytosol]
   Genes: SLC7A5
   Evidence: PMID 14770309, 14770310

840. HMR_5492
   cysteine [cytosol] + glutamine [extracellular] <-> cysteine [extracellular] + glutamine [cytosol]
   Genes: (SLC3A2 and SLC7A10) or (SLC3A2 and SLC7A5)
   Evidence: PMID 14770309, 14770310

841. HMR_5084
   cysteine [extracellular] -> cysteine [cytosol]
   Genes: (SLC3A2 and SLC7A8) or SLC7A3 or SLC43A1 or SLC7A2 or SLC7A5 or SLC43A2 or SLC7A10 or SLC36A1 or SLC7A7 or SLC7A1
   Evidence: PMID 12930836, 16288981, 911815, 10049700, 10574970, 11389679, 11557028, 11564694, 12824232, 14574404

842. HMR_5465
   cysteine [cytosol] + glycine [extracellular] <-> cysteine [extracellular] + glycine [cytosol]
   Genes: (SLC3A2 and SLC7A8) or SLC7A5
   Evidence: PMID 14770309, 14770310

843. HMR_5504
   cysteine [cytosol] + serine [extracellular] <-> cysteine [extracellular] + serine [cytosol]
   Genes: SLC7A5
   Evidence: PMID 14770309, 14770310

844. HMR_5515
   cysteine [cytosol] + methionine [extracellular] <-> cysteine [extracellular] + methionine [cytosol]
   Genes: SLC7A5
   Evidence: PMID 14770309, 14770310

845. HMR_5525
   cysteine [cytosol] + tryptophan [extracellular] <-> cysteine [extracellular] + tryptophan [cytosol]
   Genes: SLC7A5
   Evidence: PMID 14770309, 14770310

846. HMR_5534
   cysteine [cytosol] + phenylalanine [extracellular] <-> cysteine [extracellular] + phenylalanine [cytosol]
   Genes: SLC7A5 or ABCA1
   Evidence: PMID 14770309, 14770310

847. HMR_5542
   cysteine [cytosol] + tyrosine [extracellular] <-> cysteine [extracellular] + tyrosine [cytosol]
   Genes: SLC7A5
   Evidence: PMID 14770309, 14770310

848. HMR_5550
   cysteine [extracellular] + leucine [cytosol] -> cysteine [cytosol] + leucine [extracellular]
   Genes: SLC3A1 and SLC7A9
   Evidence: PMID 14770309, 14770310

849. HMR_5551
   cysteine [cytosol] + proline [extracellular] <-> cysteine [extracellular] + proline [cytosol]
   Genes: SLC7A5
   Evidence: PMID 14770309, 14770310

850. HMR_5552
   asparagine [cytosol] + cysteine [extracellular] <-> asparagine [extracellular] + cysteine [cytosol]
   Genes: SLC7A5
   Evidence: PMID 14770309, 14770310

851. HMR_5088
   asparagine [extracellular] -> asparagine [cytosol]
   Genes: (SLC3A2 and SLC7A8) or SLC7A3 or SLC43A1 or SLC7A2 or SLC7A5 or SLC43A2 or SLC36A1 or SLC7A7 or SLC7A1
   Evidence: PMID 12930836, 16288981, 911815, 10049700, 10574970, 11389679, 11557028, 11564694, 12824232, 14574404

852. HMR_5468
   asparagine [cytosol] + glycine [extracellular] <-> asparagine [extracellular] + glycine [cytosol]
   Genes: SLC7A5
   Evidence: PMID 14770309, 14770310

853. HMR_5311
   asparagine [extracellular] + Na+ [extracellular] -> asparagine [cytosol] + Na+ [cytosol]
   Genes: SLC38A1 or SLC6A14 or SLC38A2 or SLC38A4 or SLC6A15
   Evidence: PMID 12845534, 10823827, 11452978, 15632147

854. HMR_5495
   asparagine [cytosol] + glutamine [extracellular] <-> asparagine [extracellular] + glutamine [cytosol]
   Genes: SLC7A5
   Evidence: PMID 14770309, 14770310

855. HMR_5313
   asparagine [extracellular] + H+ [cytosol] + 2 Na+ [extracellular] -> asparagine [cytosol] + H+ [extracellular] + 2 Na+ [cytosol]
   Genes: SLC38A3 or SLC38A5

856. HMR_5507
   asparagine [cytosol] + serine [extracellular] <-> asparagine [extracellular] + serine [cytosol]
   Genes: SLC7A5
   Evidence: PMID 14770309, 14770310

857. HMR_5518
   asparagine [cytosol] + methionine [extracellular] <-> asparagine [extracellular] + methionine [cytosol]
   Genes: SLC7A5
   Evidence: PMID 14770309, 14770310

858. HMR_5528
   asparagine [cytosol] + tryptophan [extracellular] <-> asparagine [extracellular] + tryptophan [cytosol]
   Genes: SLC7A5 or ABCA1
   Evidence: PMID 14770309, 14770310

859. HMR_5537
   asparagine [cytosol] + phenylalanine [extracellular] <-> asparagine [extracellular] + phenylalanine [cytosol]
   Genes: SLC7A5 or ABCA1
   Evidence: PMID 14770309, 14770310

860. HMR_5545
   asparagine [cytosol] + tyrosine [extracellular] <-> asparagine [extracellular] + tyrosine [cytosol]
   Genes: SLC7A5
   Evidence: PMID 14770309, 14770310

861. HMR_5558
   asparagine [cytosol] + leucine [extracellular] <-> asparagine [extracellular] + leucine [cytosol]
   Genes: SLC7A5
   Evidence: PMID 14770309, 14770310

862. HMR_5563
   asparagine [cytosol] + proline [extracellular] <-> asparagine [extracellular] + proline [cytosol]
   Genes: SLC7A5
   Evidence: PMID 14770309, 14770310

863. HMR_5568
   asparagine [cytosol] + valine [extracellular] <-> asparagine [extracellular] + valine [cytosol]
   Genes: SLC7A5
   Evidence: PMID 14770309, 14770310

864. HMR_5569
   asparagine [cytosol] + threonine [extracellular] <-> asparagine [extracellular] + threonine [cytosol]
   Genes: SLC7A5
   Evidence: PMID 14770309, 14770310

865. HMR_5570
   asparagine [cytosol] + homoserine [extracellular] <-> asparagine [extracellular] + homoserine [cytosol]
   Genes: SLC7A5
   Evidence: PMID 14770309, 14770310

866. HMR_5571
   asparagine [cytosol] + isoleucine [extracellular] <-> asparagine [extracellular] + isoleucine [cytosol]
   Genes: SLC7A5
   Evidence: PMID 14770309, 14770310

867. HMR_5752
   asparagine [extracellular] + glycine [cytosol] + Na+ [extracellular] -> asparagine [cytosol] + glycine [extracellular] + Na+ [cytosol]
   Genes: SLC7A6
   Evidence: PMID 14770309, 14770310

868. HMR_5597
   asparagine [cytosol] + glycine [extracellular] + Na+ [extracellular] -> asparagine [extracellular] + glycine [cytosol] + Na+ [cytosol]
   Genes: SLC7A5 or SLC7A6
   Evidence: PMID 14770309, 14770310

869. HMR_5754
   asparagine [extracellular] + glutamine [cytosol] + Na+ [extracellular] -> asparagine [cytosol] + glutamine [extracellular] + Na+ [cytosol]
   Genes: SLC7A6 or SLC1A5
   Evidence: PMID 14770309, 14770310

870. HMR_5627
   asparagine [cytosol] + glutamine [extracellular] + Na+ [extracellular] -> asparagine [extracellular] + glutamine [cytosol] + Na+ [cytosol]
   Genes: SLC7A6 or SLC1A5
   Evidence: PMID 14770309, 14770310

871. HMR_5755
   asparagine [extracellular] + Na+ [extracellular] + serine [cytosol] -> asparagine [cytosol] + Na+ [cytosol] + serine [extracellular]
   Genes: SLC7A6 or SLC1A5
   Evidence: PMID 14770309, 14770310

872. HMR_5642
   asparagine [cytosol] + Na+ [extracellular] + serine [extracellular] -> asparagine [extracellular] + Na+ [cytosol] + serine [cytosol]
   Genes: SLC7A6 or SLC1A5
   Evidence: PMID 14770309, 14770310

873. HMR_5756
   asparagine [extracellular] + methionine [cytosol] + Na+ [extracellular] -> asparagine [cytosol] + methionine [extracellular] + Na+ [cytosol]
   Genes: SLC7A6
   Evidence: PMID 14770309, 14770310

874. HMR_5657
   asparagine [cytosol] + methionine [extracellular] + Na+ [extracellular] -> asparagine [extracellular] + methionine [cytosol] + Na+ [cytosol]
   Genes: SLC7A5 or SLC7A6
   Evidence: PMID 14770309, 14770310

875. HMR_5757
   asparagine [extracellular] + Na+ [extracellular] + tryptophan [cytosol] -> asparagine [cytosol] + Na+ [cytosol] + tryptophan [extracellular]
   Genes: SLC7A6
   Evidence: PMID 14770309, 14770310

876. HMR_5672
   asparagine [cytosol] + Na+ [extracellular] + tryptophan [extracellular] -> asparagine [extracellular] + Na+ [cytosol] + tryptophan [cytosol]
   Genes: SLC7A5 or SLC7A6
   Evidence: PMID 14770309, 14770310

877. HMR_5758
   asparagine [extracellular] + Na+ [extracellular] + phenylalanine [cytosol] -> asparagine [cytosol] + Na+ [cytosol] + phenylalanine [extracellular]
   Genes: SLC7A6
   Evidence: PMID 14770309, 14770310

878. HMR_5687
   asparagine [cytosol] + Na+ [extracellular] + phenylalanine [extracellular] -> asparagine [extracellular] + Na+ [cytosol] + phenylalanine [cytosol]
   Genes: SLC7A6
   Evidence: PMID 14770309, 14770310

879. HMR_5759
   asparagine [extracellular] + Na+ [extracellular] + tyrosine [cytosol] -> asparagine [cytosol] + Na+ [cytosol] + tyrosine [extracellular]
   Genes: SLC7A6
   Evidence: PMID 14770309, 14770310

880. HMR_5702
   asparagine [cytosol] + Na+ [extracellular] + tyrosine [extracellular] -> asparagine [extracellular] + Na+ [cytosol] + tyrosine [cytosol]
   Genes: SLC7A6
   Evidence: PMID 14770309, 14770310

881. HMR_5760
   asparagine [extracellular] + cysteine [cytosol] + Na+ [extracellular] -> asparagine [cytosol] + cysteine [extracellular] + Na+ [cytosol]
   Genes: SLC7A6 or SLC1A5
   Evidence: PMID 14770309, 14770310

882. HMR_5717
   asparagine [cytosol] + cysteine [extracellular] + Na+ [extracellular] -> asparagine [extracellular] + cysteine [cytosol] + Na+ [cytosol]
   Genes: SLC7A6 or SLC1A5 or SLC1A4
   Evidence: PMID 14770309, 14770310

883. HMR_5761
   asparagine [extracellular] + leucine [cytosol] + Na+ [extracellular] -> asparagine [cytosol] + leucine [extracellular] + Na+ [cytosol]
   Genes: SLC7A6
   Evidence: PMID 14770309, 14770310